Organism: Runella slithyformis DSM 19594. Proteins placed by automatic annotation (unreviewed entries).

Sub-pathway: pyridoxal 5'-phosphate from pyridoxine 5'-phosphate
Step 1 of 1: pyridoxal 5'-phosphate synthase (EC 1.4.3.5). Genes: pdxH (Runsl_4584, A0A7U4E7Z5)
  pyridoxine 5'-phosphate + O2 = pyridoxal 5'-phosphate + H2O2 [RHEA:15149]
  pyridoxamine 5'-phosphate + O2 + H2O = pyridoxal 5'-phosphate + H2O2 + NH4(+) [RHEA:15817]

Pathway: pyridoxal 5'-phosphate salvage (cofactor metabolism) in Runella slithyformis DSM 19594.
